Type V secretion system in Campylobacter jejuni sub jejuni NCTC 11168 ATCC 700819

Genome GCF_000009085.1 (Campylobacterota); 1 of 4 orthologous groups present.

- FhaC, Two-partner (type Vb) secretion system  protein, HlyB/FhaC/ShlB/HecB family (COG2831): Cj0975 (YP_002344370.1, 574 aa)
Not found in this genome: TamB (COG2911), Hia (COG5295), EstA (COG5571)
